Organism: Cohnella luojiensis. Proteins placed by automatic annotation (unreviewed entries).

Sub-pathway: isopentenyl diphosphate from 1-deoxy-D-xylulose 5-phosphate
Step 1 of 6: 1-deoxy-D-xylulose-5-phosphate reductoisomerase (EC 1.1.1.267). Genes: dxr (E2980_16220, A0A4Y8LSD5)
  2-C-methyl-D-erythritol 4-phosphate + NADP(+) = 1-deoxy-D-xylulose 5-phosphate + NADPH + H(+) [RHEA:13717]
Step 2 of 6: 2-C-methyl-D-erythritol 4-phosphate cytidylyltransferase (EC 2.7.7.60). Genes: ispD (E2980_17655, A0A4Y8LSK3)
  2-C-methyl-D-erythritol 4-phosphate + CTP + H(+) = 4-CDP-2-C-methyl-D-erythritol + diphosphate [RHEA:13429]
Step 3 of 6: 4-(cytidine 5'-diphospho)-2-C-methyl-D-erythritol kinase (EC 2.7.1.148). Genes: ispE (E2980_17135, A0A4Y8LTK2)
  4-CDP-2-C-methyl-D-erythritol + ATP = 4-CDP-2-C-methyl-D-erythritol 2-phosphate + ADP + H(+) [RHEA:18437]
Step 4 of 6: 2-C-methyl-D-erythritol 2,4-cyclodiphosphate synthase (EC 4.6.1.12). Genes: ispF (E2980_17660, A0A4Y8LR78)
  4-CDP-2-C-methyl-D-erythritol 2-phosphate = 2-C-methyl-D-erythritol 2,4-cyclic diphosphate + CMP [RHEA:23864]
Step 5 of 6: (E)-4-hydroxy-3-methylbut-2-enyl-diphosphate synthase (flavodoxin) (EC 1.17.7.3). Genes: ispG (E2980_02520, A0A4Y8M4T3)
  (2E)-4-hydroxy-3-methylbut-2-enyl diphosphate + oxidized [flavodoxin] + H2O + 2 H(+) = 2-C-methyl-D-erythritol 2,4-cyclic diphosphate + reduced [flavodoxin] [RHEA:43604]
Step 6 of 6: 4-hydroxy-3-methylbut-2-enyl diphosphate reductase (EC 1.17.7.4). Genes: ispH (E2980_22150, A0A4Y8LPN0)
  dimethylallyl diphosphate + 2 oxidized [2Fe-2S]-[ferredoxin] + H2O = (2E)-4-hydroxy-3-methylbut-2-enyl diphosphate + 2 reduced [2Fe-2S]-[ferredoxin] + 2 H(+) [RHEA:24825]
  isopentenyl diphosphate + 2 oxidized [2Fe-2S]-[ferredoxin] + H2O = (2E)-4-hydroxy-3-methylbut-2-enyl diphosphate + 2 reduced [2Fe-2S]-[ferredoxin] + 2 H(+) [RHEA:24488]

Pathway: isopentenyl diphosphate biosynthesis via DXP pathway (isoprenoid biosynthesis) in Cohnella luojiensis.
